Protein export - Halomonas litopenaei
KEGG pathway hlb03060
Organism: Halomonas litopenaei (Prokaryotes > Bacteria > other Gammaproteobacteria > Halomonas)
Projected from a reference pathway through KEGG orthologs, so not all of it need apply to this organism.
Only part of this genome's gene assignments is listed here.
Class: Genetic Information Processing > Folding, sorting and degradation

## Genes
  ffs (ACS8MR_07380): signal recognition particle 4.5S RNA [K01983]
  secE (ACS8MR_19050): preprotein translocase subunit SecE [K03073]
  secG (ACS8MR_01295): preprotein translocase subunit SecG [K03075]
  secY (ACS8MR_18885): preprotein translocase subunit SecY [K03076]
  yajC (ACS8MR_02850): preprotein translocase subunit YajC [K03210]
